Agmatine biosynthesis in Haloferula luteola

Class: Amine and polyamine biosynthesis. Proteins placed by automatic annotation (unreviewed entries).

Sub-pathway: agmatine from L-arginine
Step 1 of 1: arginine decarboxylase (EC 4.1.1.19). Genes: speA (HNR46_002429, A0A840V575)
  L-arginine + H(+) = agmatine + CO2 [RHEA:17641]
